Organism: Bradyrhizobium forestalis. Proteins placed by automatic annotation (unreviewed entries).

Sub-pathway: L-kynurenine from L-tryptophan
Step 1 of 2: tryptophan 2,3-dioxygenase (EC 1.13.11.11). Genes: kynA (CVM73_25540, A0A2M8R3Z6)
  L-tryptophan + O2 = N-formyl-L-kynurenine [RHEA:24536]

Pathway: L-tryptophan degradation via kynurenine pathway (amino-acid degradation) in Bradyrhizobium forestalis.
